One subsystem of EMBL GEMs Lyngbya aestuarii BL J, a genome-scale metabolic model of Lyngbya aestuarii BL J: 3 reactions and 4 genes.
The model file names no subsystems; reactions are grouped by the subsystem or pathway that their identifiers have in BiGG, VMH, KEGG or MetaCyc, so a group may be only a fragment of its pathway.

1. Glycerol-3-phosphate dehydrogenase (FAD), EC 1.1.99.5
   FAD + Glycerol 3-phosphate -> Dihydroxyacetone phosphate + FADH2  (cytosol)
   Genes: WP_023068931.1

2. Inositol 2-dehydrogenase, EC 1.1.1.18
   Myo-Inositol + NAD+ -> H+ + NADH + 2-Inosose  (cytosol)
   Genes: WP_040484293.1

3. Ribulose-bisphosphate carboxylase, EC 4.1.1.39
   CO2 + H2O + D-Ribulose 1,5-bisphosphate -> 2 3-Phospho-D-glycerate + 2 H+  (cytosol)
   Genes: WP_009785551.1 and WP_023064797.1

Genes: WP_023068931.1, WP_040484293.1, WP_009785551.1, WP_023064797.1

Subsystem: Central Metabolism